Organism: Acetobacter orleanensis. Proteins placed by automatic annotation (unreviewed entries).

Member: dTDP-4-dehydrorhamnose 3,5-epimerase (EC 5.1.3.13). Genes: rfbC (AOR01nite_11080, A0A4Y3TI20)
  dTDP-4-dehydro-6-deoxy-alpha-D-glucose = dTDP-4-dehydro-beta-L-rhamnose [RHEA:16969]
Member: dTDP-4-dehydrorhamnose reductase (EC 1.1.1.133). Genes: rfbD_2 (AOR01nite_11070, A0A4Y3TNT5)
  dTDP-beta-L-rhamnose + NADP(+) = dTDP-4-dehydro-beta-L-rhamnose + NADPH + H(+) [RHEA:21796]

Pathway: dTDP-L-rhamnose biosynthesis (carbohydrate biosynthesis) in Acetobacter orleanensis.
